# Protein homeostasis > ubiquitin-proteasome system > ubiquitin-fold protein conjugation > RUB/NEDD8 conjugation (neddylation) > ubiquitin-fold protein (RUB)

Organism: Brachypodium distachyon
Source: MapMan bin assignment (PLAZA 5.0)

Genes assigned to this bin (2):
- LOC100842080 (ubiquitin-NEDD8-like protein RUB1)
- LOC100838366 (ubiquitin-NEDD8-like protein RUB2)

Identifier: 19.2.2.3.1
Parent bin: Protein homeostasis > ubiquitin-proteasome system > ubiquitin-fold protein conjugation > RUB/NEDD8 conjugation (neddylation)
